AMP biosynthesis via salvage pathway in Pelosinus fermentans B4

Class: Purine metabolism. Proteins placed by automatic annotation (unreviewed entries).

Sub-pathway: AMP from ADP
Step 1 of 1: adenylate kinase (EC 2.7.4.3). Genes: adk (FB4_1041, I8RFP1)
  AMP + ATP = 2 ADP [RHEA:12973]

Sub-pathway: AMP from adenine
Step 1 of 1: adenine phosphoribosyltransferase (EC 2.4.2.7). Genes: apt (FB4_3216, I9AZU2)
  AMP + diphosphate = 5-phospho-alpha-D-ribose 1-diphosphate + adenine [RHEA:16609]
